Organism: Tarenaya hassleriana
Source: MapMan bin assignment (PLAZA 5.0)

Genes assigned to this bin (3):
- THA.LOC104807097
- THA.LOC104805764
- THA.LOC104816712

MapMan bin: Photosynthesis > photophosphorylation > chlororespiration > NADH dehydrogenase-like (NDH) complex > assembly and maintenance > assembly factor (NDF5)
Identifier: 1.1.8.1.6.7
Parent bin: Photosynthesis > photophosphorylation > chlororespiration > NADH dehydrogenase-like (NDH) complex > assembly and maintenance
